Organism: Vulpes vulpes. Proteins placed by automatic annotation (unreviewed entries).

Member: gamma-glutamyltransferase (EC 2.3.2.2); glutathione gamma-glutamate hydrolase (EC 3.4.19.13). Genes: GGT1 (A0A3Q7R8T8)
  an N-terminal (5-L-glutamyl)-[peptide] + an alpha-amino acid = 5-L-glutamyl amino acid + an N-terminal L-alpha-aminoacyl-[peptide] [RHEA:23904]
  glutathione + H2O = L-cysteinylglycine + L-glutamate [RHEA:28807]
  an S-substituted glutathione + H2O = an S-substituted L-cysteinylglycine + L-glutamate [RHEA:59468]
Member: glutathione gamma-glutamate hydrolase (EC 3.4.19.13); gamma-glutamyltransferase (EC 2.3.2.2). Genes: GGT7 (A0A3Q7TJZ4)
  glutathione + H2O = L-cysteinylglycine + L-glutamate [RHEA:28807]
  an N-terminal (5-L-glutamyl)-[peptide] + an alpha-amino acid = 5-L-glutamyl amino acid + an N-terminal L-alpha-aminoacyl-[peptide] [RHEA:23904]
  an S-substituted glutathione + H2O = an S-substituted L-cysteinylglycine + L-glutamate [RHEA:59468]
Member: glutathione gamma-glutamate hydrolase (EC 3.4.19.13); gamma-glutamyltransferase (EC 2.3.2.2). Genes: GGT7 (A0A3Q7TWP7)
  an S-substituted glutathione + H2O = an S-substituted L-cysteinylglycine + L-glutamate [RHEA:59468]
  an N-terminal (5-L-glutamyl)-[peptide] + an alpha-amino acid = 5-L-glutamyl amino acid + an N-terminal L-alpha-aminoacyl-[peptide] [RHEA:23904]
  glutathione + H2O = L-cysteinylglycine + L-glutamate [RHEA:28807]
Member: glutathione gamma-glutamate hydrolase (EC 3.4.19.13); gamma-glutamyltransferase (EC 2.3.2.2); leukotriene-C4 hydrolase (EC 3.4.19.14). Genes: GGT5 (A0A3Q7QZC5)
  an S-substituted glutathione + H2O = an S-substituted L-cysteinylglycine + L-glutamate [RHEA:59468]
  glutathione + H2O = L-cysteinylglycine + L-glutamate [RHEA:28807]
  an N-terminal (5-L-glutamyl)-[peptide] + an alpha-amino acid = 5-L-glutamyl amino acid + an N-terminal L-alpha-aminoacyl-[peptide] [RHEA:23904]
  leukotriene C4 + H2O = leukotriene D4 + L-glutamate [RHEA:31563]
  S-[(2E,6E,10E)-geranylgeranyl]-L-glutathione + H2O = S-[(2E,6E,10E)-geranylgeranyl]-L-cysteinylglycine + L-glutamate [RHEA:65120]

Pathway: glutathione metabolism (sulfur metabolism) in Vulpes vulpes.
